Biotin biosynthesis in Desulfonauticus submarinus

Class: Cofactor biosynthesis. Proteins placed by automatic annotation (unreviewed entries).

Sub-pathway: 7,8-diaminononanoate from 8-amino-7-oxononanoate (SAM route)
Step 1 of 1: adenosylmethionine--8-amino-7-oxononanoate transaminase (EC 2.6.1.62). Genes: bioA (SAMN04488516_10568, A0A1H0DLF9)
  (8S)-8-amino-7-oxononanoate + S-adenosyl-L-methionine = S-adenosyl-4-methylsulfanyl-2-oxobutanoate + (7R,8S)-7,8-diammoniononanoate [RHEA:16861]

Sub-pathway: biotin from 7,8-diaminononanoate
Step 1 of 2: dethiobiotin synthase (EC 6.3.3.3). Genes: bioD (SAMN04488516_10569, A0A1H0DLR7)
  (7R,8S)-7,8-diammoniononanoate + CO2 + ATP = (4R,5S)-dethiobiotin + ADP + phosphate + 3 H(+) [RHEA:15805]
Step 2 of 2: biotin synthase (EC 2.8.1.6). Genes: bioB (SAMN04488516_10570, A0A1H0DLV7)
  (4R,5S)-dethiobiotin + (sulfur carrier)-SH + 2 reduced [2Fe-2S]-[ferredoxin] + 2 S-adenosyl-L-methionine = (sulfur carrier)-H + biotin + 2 5'-deoxyadenosine + 2 L-methionine + 2 oxidized [2Fe-2S]-[ferredoxin] [RHEA:22060]
